Two-component system - Methanosphaerula palustris
KEGG pathway mpl02020
Organism: Methanosphaerula palustris (Prokaryotes > Archaea > Methanobacteriota > Methanosphaerula)
The steps and any description are KEGG's general ones. This genome's genes are matched to them by orthology.
Class: Environmental Information Processing > Signal transduction

## Interactions and regulation (reference wiring, genes placed by orthology)
- Potassium cation activates Mpal_2249 [kdpD]/Mpal_2485 [kdpD].
- The complex of Mpal_1329 [cheA]/Mpal_1856 [cheA] + Mpal_1707 [mcp] activates Mpal_1858 [cheY] and Mpal_1330 [cheB]/Mpal_1857 [cheB]/Mpal_2460 [cheBR] by phosphorylation.
- Mpal_1330 [cheB]/Mpal_1857 [cheB]/Mpal_2460 [cheBR] inhibits Mpal_1707 [mcp] by demethylation.
- Mpal_1326 [cheR]/Mpal_1767 [cheR]/Mpal_2460 [cheBR] activates Mpal_1707 [mcp] by methylation.

## Genes
- Mpal_0242: Malate dehydrogenase (oxaloacetate-decarboxylating) [K00027; EC 1.1.1.38]
- Mpal_1326: MCP methyltransferase, CheR-type [K00575; EC 2.1.1.80]
- Mpal_1767: MCP methyltransferase, CheR-type [K00575; EC 2.1.1.80]
- Mpal_2509: Thiolase [K00626; EC 2.3.1.9]
- Mpal_2488: potassium-transporting ATPase potassium-binding subunit [K01546]
- Mpal_2487: K+-transporting ATPase, B subunit [K01547; EC 7.2.2.6]
- Mpal_2486: potassium-transporting ATPase KdpC subunit [K01548]
- Mpal_0345: UDP-N-acetylglucosamine 2-epimerase [K01791; EC 5.1.3.14]
- Mpal_0611: UDP-N-acetylglucosamine 2-epimerase [K01791; EC 5.1.3.14]
- Mpal_2711: glutamine synthetase, type I [K01915; EC 6.3.1.2]
- Mpal_0823: nucleotide sugar dehydrogenase [K02472; EC 1.1.1.336]
- Mpal_1707: methyl-accepting chemotaxis sensory transducer [K03406]
- Mpal_1329: CheA signal transduction histidine kinase [K03407; EC 2.7.13.3]
- Mpal_1856: CheA signal transduction histidine kinase [K03407; EC 2.7.13.3]
- Mpal_1330: response regulator receiver modulated CheB methylesterase [K03412; EC 3.1.1.61, 3.5.1.44]
- Mpal_1857: response regulator receiver modulated CheB methylesterase [K03412; EC 3.1.1.61, 3.5.1.44]
- Mpal_1858: two-component system, chemotaxis family, chemotaxis protein CheY [K03413]
- Mpal_0684: triphosphoribosyl-dephospho-CoA protein [K05966; EC 2.4.2.52]
- Mpal_2391: flagellin [K07325]
- Mpal_2392: flagellin [K07325]
- Mpal_2395: flagellin [K07325]
- Mpal_1863: archaeal flagellar protein FlaH [K07331]
- Mpal_2249: multi-sensor signal transduction histidine kinase [K07646; EC 2.7.13.3]
- Mpal_2485: Osmosensitive K channel His kinase sensor [K07646; EC 2.7.13.3]
- Mpal_0638: cytochrome c [K08738]
- Mpal_1445: cytochrome c [K08738]
- Mpal_2563: cytochrome c [K08738]
- Mpal_1859: taxis protein CheF [K09156]
- Mpal_2460: MCP methyltransferase/methylesterase, CheR/CheB with PAS/PAC sensor [K13924; EC 2.1.1.80, 3.1.1.61]
